Folate metabolism in Syntrophus gentianae DSM 8423
Subsystem of AGORA2 Syntrophus gentianae DSM 8423, a genome-scale metabolic model of Syntrophus gentianae DSM 8423, version 2.01. It holds 18 reactions and 22 genes.

- chorismate + L-glutamine → 4-amino-4-deoxychorismate + L-glutamate in the cytosol. 4-amino-4-deoxychorismate synthase (EC 2.6.1.85), encoded by BMY10_RS04855.
- ATP + Dihydropteroate + L-glutamate → ADP + 7,8-Dihydrofolate + H+ + phosphate in the cytosol. dihydrofolate synthase (EC 6.3.2.12), encoded by BMY10_RS01325 and BMY10_RS01325.
- 10-Formyltetrahydrofolate + ATP + 4 L-glutamate → 10-formyltetrahydrofolate-[Glu](5) + ADP + 3 H2O + H+ + phosphate in the cytosol. Folylpolyglutamate Synthetase (10Fthf) (EC 6.3.2.17), encoded by BMY10_RS01325 and BMY10_RS01325.
- ATP + L-glutamate + 5,6,7,8-Tetrahydrofolate → ADP + H+ + phosphate + Tetrahydrofolyl-[Glu](2) in the cytosol. TetrahydrofolateL-glutamate gamma-ligase (ADP-forming) (EC 6.3.2.17), encoded by BMY10_RS01325 and BMY10_RS01325.
- 5-Formiminotetrahydrofolate + L-glutamate ⇌ N-Formimidoyl-L-glutamate + H+ + 5,6,7,8-Tetrahydrofolate in the cytosol. Glutamate formiminotransferase (EC 2.1.2.5) @ Glutamate formyltransferase, encoded by BMY10_RS15850.
- ATP + Formate + 5,6,7,8-Tetrahydrofolate → 10-Formyltetrahydrofolate + ADP + phosphate in the cytosol. Formate-Tetrahydrofolate Ligase (EC 6.3.2.17), encoded by BMY10_RS04545.
- H2O + 5,10-Methenyltetrahydrofolate ⇌ 10-Formyltetrahydrofolate + H+ in the cytosol. Methenyltetrahydrofolate Cyclohydrolase (EC 3.5.4.9), encoded by BMY10_RS04545 or (BMY10_RS06260 and BMY10_RS06260).
- 7,8-dihydroneopterin 3-triphosphate(4-) + 3 H2O → Dihydroneopterin + 2 H+ + 3 phosphate in the cytosol. alkaline phosphatase (Dihydroneopterin) (EC 3.1.3.1), encoded by BMY10_RS16175 or BMY10_RS06205 or BMY10_RS10910 or BMY10_RS03710 or BMY10_RS15430 or BMY10_RS10110 or BMY10_RS08915 or BMY10_RS13340 or BMY10_RS08920 or BMY10_RS06740 or BMY10_RS09875 or BMY10_RS06650 or BMY10_RS11350.
- 2-Amino-4-hydroxy-6-hydroxymethyl-7,8-dihydropteridine + 4-Aminobenzoate → Dihydropteroate + H2O in the cytosol. dihydropteroate synthase (EC 2.5.1.15), encoded by BMY10_RS07925.
- Folate + H+ + 2 NADPH → 2 NADP+ + 5,6,7,8-Tetrahydrofolate in the cytosol. tetrahydrofolate NADP oxidoreductase, reversed (EC 1.5.1.3), no gene assigned.
- 2-Amino-4-hydroxy-6-hydroxymethyl-7,8-dihydropteridine + ATP → 2-Amino-4-hydroxy-6-hydroxymethyl-7,8-dihydropteridine diphosphate + AMP + H+ in the cytosol. 2-amino-4-hydroxy-6-hydroxymethyldihydropteridine diphosphokinase (EC 2.7.6.3), encoded by BMY10_RS04635.
- 2-Amino-4-hydroxy-6-hydroxymethyl-7,8-dihydropteridine diphosphate + 4-Aminobenzoate → Dihydropteroate + Diphosphate in the cytosol. dihydropteroate synthase (EC 2.5.1.15), encoded by BMY10_RS07925.
- 5-Methyltetrahydrofolate + NADP+ ⇌ 2 H+ + 5,10-Methylenetetrahydrofolate + NADPH in the cytosol. methylenetetrahydrofolate reductase NADPH2 (EC 1.5.1.20), encoded by BMY10_RS06265.
- 5,10-Methylenetetrahydrofolate + NADP+ ⇌ 5,10-Methenyltetrahydrofolate + NADPH in the cytosol. Methylenetetrahydrofolate Dehydrogenase (NADP) (EC 1.5.1.5), encoded by BMY10_RS06260 and BMY10_RS06260.
- GTP + H2O → Formamidopyrimidine nucleoside triphosphate in the cytosol. GTP 7, 8-8, 9-Dihydrolase (EC 3.5.4.16), encoded by BMY10_RS06320.
- Formamidopyrimidine nucleoside triphosphate + H2O → 2,5-Diaminopyrimidine nucleoside triphosphate + Formate + H+ in the cytosol. Formamidopyrimidine Nucleoside Triphosphate 7, 8-8, 9-Dihydrolase (EC 3.5.4.16), encoded by BMY10_RS06320.
- 2,5-Diaminopyrimidine nucleoside triphosphate → 2,5-Diamino-6-(5-triphosphoryl-3,4-trihydroxy-2-oxopentyl)- amino-4-oxopyrimidine in the cytosol. GTP 7, 8-8, 9-Dihydrolase (EC 3.5.4.16), encoded by BMY10_RS06320.
- 7,8-dihydroneopterin 3-triphosphate(4-) + H2O → 2,5-Diamino-6-(5-triphosphoryl-3,4-trihydroxy-2-oxopentyl)- amino-4-oxopyrimidine in the cytosol. 2-Amino-4-Hydroxy-6- (Erythro-1, 2, 3-Trihydroxypropyl) Dihydropteridine Triphosphate 7, 8-8, 9-Dihydrolase (EC 3.5.4.16), encoded by BMY10_RS06320.